KBase model GCF_000477435.1: Lipopolysaccharide biosynthesis
Organism: Candidatus Symbiobacter mobilis CR
18 reactions and 13 genes.
The model file names no subsystems; reactions are grouped by the subsystem or pathway that their identifiers have in BiGG, VMH, KEGG or MetaCyc, so a group may be only a fragment of its pathway.

1. phosphoenolpyruvate:D-arabinose-5-phosphate C-(1-carboxyvinyl)transferase (phosphate-hydrolysing, 2-carboxy-2-oxoethyl-forming) (rxn02331_c0), EC 2.5.1.55, 4.1.2.16
   H2O + Phosphoenolpyruvate + D-Arabinose5-phosphate => Phosphate + 3-Deoxy-D-manno-octulosonate8-phosphate  (cytosol)
   Genes: CENROD_RS01150
   KEGG R03254

2. 3-Deoxy-D-manno-octulosonate-8-phosphate 8-phosphohydrolase (rxn02404_c0), EC 3.1.3.45
   H2O + 3-Deoxy-D-manno-octulosonate8-phosphate => Phosphate + KDO  (cytosol)
   Genes: CENROD_RS04825
   KEGG R03350

3. CTP:3-deoxy-D-manno-octulosonate cytidylyltransferase (rxn02405_c0), EC 2.7.7.38
   CTP + KDO => PPi + H+ + CMP-KDO  (cytosol)
   Genes: CENROD_RS10180
   KEGG R03351

4. CMP-3-deoxy-D-manno-oct-2-ulosonate:(KDO)-lipid IVA 3-deoxy-D-manno-oct-2-ulosonate transferase (rxn03439_c0), EC 2.4.99.13
   CMP-KDO + KDO-lipid IV(A) <=> CMP + H+ + kdo2-lipid iva  (cytosol)
   Genes: CENROD_RS01190
   KEGG R06285

5. Endotoxin Synthesis (lauroyl transferase) (rxn06865_c0), EC 2.3.1.-, 2.3.1.241
   kdo2-lipid iva + Dodecanoyl-ACP => Lauroyl-KDO2-lipid IV(A) + ACP  (cytosol)
   Genes: CENROD_RS05615 and CENROD_RS05610
   KEGG R05146

6. Endotoxin Synthesis (myristoyl transferase) (rxn06848_c0), EC 2.3.1.-
   Lauroyl-KDO2-lipid IV(A) + Myristoyl-ACP => kdo2-lipid a + ACP  (cytosol)
   KEGG R05075

7. CMP-3-deoxy-D-manno-oct-2-ulosonate:lipid IVA 3-deoxy-D-manno-oct-2-ulosonate transferase (rxn03182_c0), EC 2.4.99.12
   CMP-KDO + Lipid IV(A) <=> CMP + H+ + KDO-lipid IV(A)  (cytosol)
   Genes: CENROD_RS01190
   KEGG R04658

8. (R)-3-Hydroxytetradecanoly-[acyl-carrier-protein]:UDP-N-acetyl-glucosamine 3-O-(3-hydroxytetradecanoyl)transferase (rxn06729_c0), EC 2.3.1.129
   UDP-N-acetylglucosamine + H+ + HMA => UDP-3-O-(beta-hydroxymyristoyl)-N-acetylglucosamine + ACP  (cytosol)
   Genes: CENROD_RS00080
   KEGG R04567

9. UDP-3-O-[(3R)-3-hydroxymyristoyl]-N-acetylglucosamine amidohydrolase (rxn03146_c0), EC 3.5.1.108
   H2O + UDP-3-O-(beta-hydroxymyristoyl)-N-acetylglucosamine <=> Acetate + UDP-3-O-(beta-hydroxymyristoyl)-D-glucosamine  (cytosol)
   Genes: CENROD_RS10210
   KEGG R04587

10. (3R)-3-hydroxymyristoyl-[acyl-carrier protein]:UDP-3-O-[(3R)-3-hydroxymyristoyl]-alpha-D-glucosamine N-acetyltransferase (rxn06723_c0), EC 2.3.1.191
   UDP-3-O-(beta-hydroxymyristoyl)-D-glucosamine + HMA => UDP-2,3-bis(3-hydroxytetradecanoyl)glucosamine + ACP  (cytosol)
   Genes: CENROD_RS00090
   KEGG R04550

11. UDP-2,3-bis(3-hydroxytetradecanoyl)glucosamine:2,3-bis-(3-hydroxytetradecanoyl)-alpha-D-glucosaminyl-1-phosphate 2,3-bis(3-hydroxytetradecanoyl)-glucosaminyltransferase (rxn03159_c0), EC 2.4.1.182
   UDP-2,3-bis(3-hydroxytetradecanoyl)glucosamine + Lipid X <=> UDP + Lipid A disaccharide  (cytosol)
   Genes: CENROD_RS00075
   KEGG R04606

12. ATP:2,3,2',3'-tetrakis(3-hydroxytetradecanoyl)-D-glucosaminyl-beta-D-1,6-glucosaminyl-alpha-phosphate 4-O'-phosphotransferase (rxn03181_c0), EC 2.7.1.130
   ATP + Lipid A disaccharide <=> ADP + H+ + Lipid IV(A)  (cytosol)
   Genes: CENROD_RS09905
   KEGG R04657

13. UDP-2,3-bis[(3R)-3-hydroxymyristoyl]-alpha-D-glucosamine 2,3-bis[(3R)-3-hydroxymyristoyl]-beta-D-glucosaminyl 1-phosphate phosphohydrolase (rxn03130_c0), EC 3.6.1.54
   H2O + UDP-2,3-bis(3-hydroxytetradecanoyl)glucosamine => 2 H+ + UMP + Lipid X  (cytosol)
   Genes: CENROD_RS02720
   KEGG R04549

14. D-glycero-beta-D-manno-heptose-7-phosphate aldose-ketose-isomerase (rxn03917_c0), EC 5.3.1.28
   Sedoheptulose7-phosphate => D-Glycero-D-manno-heptose7-phosphate  (cytosol)
   KEGG R09768

15. ATP:D-glycero-beta-D-manno-heptose 7-phosphate 1-phosphotransferase (rxn03918_c0), EC 2.7.1.167
   ATP + D-Glycero-D-manno-heptose7-phosphate => ADP + H+ + D-Glycero-D-manno-heptose1-7-bisphosphate  (cytosol)
   KEGG R05646

16. D-glycero-beta-D-manno-heptose 1,7-bisphosphate 7-phosphohydrolase (rxn03919_c0), EC 3.1.3.82
   H2O + D-Glycero-D-manno-heptose1-7-bisphosphate => Phosphate + D-Glycero-D-manno-heptose1-phosphate  (cytosol)
   KEGG R05647

17. ATP:D-glycero-beta-D-manno-heptose 1-phosphate adenylyltransferase (rxn03916_c0), EC 2.7.7.70
   ATP + D-Glycero-D-manno-heptose1-phosphate => PPi + ADP-D-glycero-D-manno-heptose  (cytosol)
   KEGG R05644

18. ADP-D-glycero-D-manno-heptose 6-epimerase (rxn03511_c0), EC 5.1.3.20
   ADP-D-glycero-D-manno-heptose <=> ADP-L-glycero-D-manno-heptose  (cytosol)
   Genes: CENROD_RS04095
   KEGG R05176